Glutathione metabolism in Dokdonella immobilis

Class: Sulfur metabolism. Proteins placed by automatic annotation (unreviewed entries).

Member: glutathione gamma-glutamate hydrolase (EC 3.4.19.13); gamma-glutamyltransferase (EC 2.3.2.2). Genes: SAMN05216289_1058 (A0A1I4WHJ9)
  an S-substituted glutathione + H2O = an S-substituted L-cysteinylglycine + L-glutamate [RHEA:59468]
  an N-terminal (5-L-glutamyl)-[peptide] + an alpha-amino acid = 5-L-glutamyl amino acid + an N-terminal L-alpha-aminoacyl-[peptide] [RHEA:23904]
  glutathione + H2O = L-cysteinylglycine + L-glutamate [RHEA:28807]
